One subsystem of EMBL GEMs Derxia lacustris HL 12, a genome-scale metabolic model of Derxia lacustris HL 12: 7 reactions and 6 genes.
The model file names no subsystems; reactions are grouped by the subsystem or pathway that their identifiers have in BiGG, VMH, KEGG or MetaCyc, so a group may be only a fragment of its pathway.

1. 4 Hydroxyphenylpyruvateoxygen oxidoreductase, EC 1.13.11.27
   3-(4-Hydroxyphenyl)pyruvate + O2 → CO2 + Homogentisate  (cytosol)
   Genes: WP_085318229.1

2. Homogentisateoxygen 1 2 oxidoreductase  decyclizing, EC 1.13.11.5
   O2 + Homogentisate → H+ + 4 Maleylacetoacetate  (cytosol)

3. Maleylacetoacetate isomerase, EC 5.2.1.2
   4 Maleylacetoacetate → 4 Fumarylacetoacetate  (cytosol)
   Genes: WP_085318324.1

4. Fumarylacetoacetase, EC 3.7.1.2
   H2O + 4 Fumarylacetoacetate → Acetoacetate + Fumarate + H+  (cytosol)
   Genes: WP_085318233.1

5. 5 carboxymethyl 2 hydroxymuconate delta isomerase, EC 5.3.3.10
   5-Carboxymethyl-2-hydroxymuconate → 5-Carboxy-2-oxohept-3-enedioate  (cytosol)

6. 2-hydroxyhepta-2,4-diene-1,7-dioate isomerase
   2-Hydroxyhepta-2-4-dienedioate ⇌ 2-Oxohept-3-ene-1,7-dioate  (cytosol)
   Genes: WP_085314399.1 or WP_085315697.1

7. 2-oxo-hept-3-ene-1,7-dioate hydratase, EC 4.2.1.-
   H2O + 2-Oxohept-3-ene-1,7-dioate → 2,4-Dihydroxyhept-2-enedioate  (cytosol)
   Genes: WP_085318293.1

Subsystem: Tyrosine metabolism